A KEGG organism pathway
Organism: Thermaerobacillus caldiproteolyticus (Prokaryotes > Bacteria > Bacilli > Thermaerobacillus)
The steps and any description are KEGG's general ones. This genome's genes are matched to them by orthology.

Reaction sequence 1
1. Uracil <=> 5,6-Dihydrouracil. 5,6-Dihydrouracil + NAD+ <=> Uracil + NADH + H+ (R00977, EC 1.3.1.1). Catalysed by dihydropyrimidine dehydrogenase (NAD+) subunit PreT: ISX45_04820; dihydropyrimidine dehydrogenase (NAD+) subunit PreA: preA (ISX45_04825).
2. 5,6-Dihydrouracil <=> 3-Ureidopropionate. 5,6-Dihydrouracil + H2O <=> 3-Ureidopropionate (R02269, EC 3.5.2.2). Catalysed by dihydropyrimidinase: hydA (ISX45_04830).
3. 3-Ureidopropionate <=> beta-Alanine. 3-Ureidopropionate + H2O <=> beta-Alanine + CO2 + Ammonia (R00905, EC 3.5.1.6). Catalysed by beta-ureidopropionase: ISX45_04815.
4. New starting compound: Thymine => (R)-5,6-Dihydrothymine. (R)-5,6-Dihydrothymine + NAD+ <=> Thymine + NADH + H+ (R11026, EC 1.3.1.1). Catalysed by dihydropyrimidine dehydrogenase (NAD+) subunit PreT: ISX45_04820; dihydropyrimidine dehydrogenase (NAD+) subunit PreA: preA.
5. (R)-5,6-Dihydrothymine => (R)-3-Ureidoisobutyrate. (R)-5,6-Dihydrothymine + H2O <=> (R)-3-Ureidoisobutyrate (R03055, EC 3.5.2.2). Catalysed by dihydropyrimidinase: hydA.
6. (R)-3-Ureidoisobutyrate => (R)-3-Amino-2-methylpropanoate. (R)-3-Ureidoisobutyrate + H2O <=> (R)-3-Amino-2-methylpropanoate + CO2 + Ammonia (R04666, EC 3.5.1.6). Catalysed by beta-ureidopropionase: ISX45_04815.

Further reactions
  Propanoyl-CoA <=> Propenoyl-CoA. Electron-transferring flavoprotein + Propanoyl-CoA <=> Reduced electron-transferring flavoprotein + Propenoyl-CoA (R04432, EC 1.3.8.1). Catalysed by butyryl-CoA dehydrogenase: ISX45_15080.
  Propenoyl-CoA <=> 3-Hydroxypropionyl-CoA. 3-Hydroxypropionyl-CoA <=> Propenoyl-CoA + H2O (R03045, EC 4.2.1.17). Catalysed by enoyl-CoA hydratase: ISX45_08285.
  3-Oxopropanoate => Acetyl-CoA. 3-Oxopropanoate + CoA + NAD+ <=> Acetyl-CoA + CO2 + NADH + H+ (R00705, EC 1.2.1.18, 1.2.1.27). Catalysed by malonate-semialdehyde dehydrogenase (acetylating) / methylmalonate-semialdehyde dehydrogenase: ISX45_04855.
  3-Oxopropanoate => Acetyl-CoA. 3-Oxopropanoate + CoA + NADP+ <=> Acetyl-CoA + CO2 + NADPH + H+ (R00706, EC 1.2.1.18). Catalysed by malonate-semialdehyde dehydrogenase (acetylating) / methylmalonate-semialdehyde dehydrogenase: ISX45_04855.
  beta-Alanine <=> 3-Oxopropanoate. beta-Alanine + 2-Oxoglutarate <=> 3-Oxopropanoate + L-Glutamate (R00908, EC 2.6.1.19). Catalysed by 4-aminobutyrate aminotransferase: ISX45_05140; 4-aminobutyrate aminotransferase / (S)-3-amino-2-methylpropionate transaminase / 5-aminovalerate transaminase: gabT (ISX45_04685), gabT (ISX45_05130).
  beta-Alanine => Pantothenate. ATP + (R)-Pantoate + beta-Alanine <=> AMP + Diphosphate + Pantothenate (R02473, EC 6.3.2.1). Catalysed by pantoate--beta-alanine ligase: ISX45_08855.
  L-Aspartate => beta-Alanine. L-Aspartate <=> beta-Alanine + CO2 (R00489, EC 4.1.1.11). Catalysed by aspartate 1-decarboxylase: panD (ISX45_08850).
  3-Aminopropanal => beta-Alanine. 3-Aminopropanal + NAD+ + H2O <=> beta-Alanine + NADH + H+ (R00904, EC 1.2.1.3). Catalysed by aldehyde dehydrogenase (NAD+): ISX45_07470, ISX45_08275.
  4-Aminobutyraldehyde => 4-Aminobutanoate. 4-Aminobutyraldehyde + NAD+ + H2O <=> 4-Aminobutanoate + NADH + H+ (R02549, EC 1.2.1.3). Catalysed by aldehyde dehydrogenase (NAD+): ISX45_07470, ISX45_08275.

This pathway is beta-Alanine metabolism - Thermaerobacillus caldiproteolyticus.
KEGG pathway acai00410
Class: Metabolism > Metabolism of other amino acids

Modules complete in this genome
  Pyrimidine degradation, uracil => beta-alanine, thymine => 3-aminoisobutanoate (M00046)
